A KEGG organism pathway
Organism: Nostoc sphaeroides (Prokaryotes > Bacteria > Cyanobacteriota > Nostoc)
Genes are placed on KEGG's reference pathway by orthology. The organism may not use every step.

[Reactions]
- Phenol => 4-Hydroxybenzoate. 4-Hydroxybenzoate <=> Phenol + CO2 (R01238, EC 4.1.1.61). Catalysed by flavin prenyltransferase: GXM_01506.
- Benzamide => Benzoate. Benzamide + H2O <=> Benzoate + Ammonia (R05590, EC 3.5.1.4). Catalysed by amidase: GXM_01474.

The pathway described above: Aminobenzoate degradation - Nostoc sphaeroides
KEGG pathway nsh00627
Class: Metabolism > Xenobiotics biodegradation and metabolism
